Pathway: Quorum sensing - Sinorhizobium meliloti GR4
KEGG pathway smeg02024
Organism: Sinorhizobium meliloti GR4 (Prokaryotes > Bacteria > Alphaproteobacteria > Sinorhizobium)
Projected from a reference pathway through KEGG orthologs, so not all of it need apply to this organism.
Class: Cellular Processes > Cellular community - prokaryotes

Quorum sensing (QS) is a regulatory system that allows bacteria to share information about cell density and adjust gene expression accordingly. All QS bacteria produce and release chemical signal molecules called autoinducers (AIs) that increase in concentration as a function of cell density. The most commonly studied AIs belong to one of the following three categories: acylated homoserine lactones, also referred to as AI-1, used by Gram-negative bacteria; peptide signals, used by Gram-positive bacteria; and AI-2, used by both Gram-negative and Gram-positive bacteria. QS can be divided into at least 4 steps: production of AIs by the bacterial cell; release of AIs, either actively or passively, into the surrounding environment; recognition of AIs by specific receptors; and leading to changes in gene regulation once they exceed a threshold concentration. The processes controlled by QS include virulence, competence, conjugation, antibiotic production, motility, sporulation, and biofilm formation.

Interactions and regulation (reference wiring, genes placed by orthology):
  R-THMF is linked to C770_GR4pD0991 [lsrR] (relation type not given).
  C770_GR4pD0991 [lsrR] represses expression of C770_GR4pD0996 [lsrB], C770_GR4pD0994 [lsrC], C770_GR4pD0995 [lsrD], C770_GR4pD0989 [lsrG], C770_GR4pD0990 [lsrK] and C770_GR4pD0991 [lsrR].
  C770_GR4Chr0482 [crp]/C770_GR4pC0909 [crp] induces expression of C770_GR4Chr1966 [zur].
  C770_GR4Chr1894 [sinI] is linked to C770_GR4Chr1893 [sinR] via N-Acyl-L-homoserine lactone.
  C770_GR4Chr1893 [sinR] induces expression of C770_GR4Chr1894 [sinI].

Genes:
  C770_GR4Chr1484: RNA chaperone Hfq [K03666]
  C770_GR4Chr1908: 3-deoxy-7-phosphoheptulonate synthase, class II [K01626; EC 2.5.1.54]
  C770_GR4Chr2093: phenazine biosynthesis protein PhzF family [K06998; EC 5.3.3.17]
  C770_GR4pC0049: Response regulators consisting of a CheY-like receiver domain and a winged-helix DNA-binding domain protein [K07667]
  C770_GR4pD0996: ABC-type sugar transport system, periplasmic component [K10555]
  C770_GR4pD0994: Ribose/xylose/arabinose/galactoside ABC-type transport systems, permease component [K10556]
  C770_GR4pD0995: Ribose/xylose/arabinose/galactoside ABC-type transport systems, permease component [K10557]
  C770_GR4pD0990: Sugar (pentulose and hexulose) kinase [K11216; EC 2.7.1.189]
  C770_GR4pD0991: Transcriptional regulator, contains sigma factor-related N-terminal domain [K11531]
  C770_GR4pD0989: hypothetical protein [K11530; EC 5.3.1.32]
  C770_GR4Chr2274: ABC-type Fe3+ transport system, periplasmic component [K02055]
  C770_GR4Chr2323: Spermidine/putrescine-binding periplasmic protein [K02055]
  C770_GR4Chr2600: Spermidine/putrescine-binding periplasmic protein [K02055]
  C770_GR4pC0179: Spermidine/putrescine-binding periplasmic protein [K02055]
  C770_GR4pC0423: Spermidine/putrescine-binding periplasmic protein [K02055]
  C770_GR4pC1055: Spermidine/putrescine-binding periplasmic protein [K02055]
  C770_GR4pD0803: Spermidine/putrescine-binding periplasmic protein [K02055]
  C770_GR4pD1219: Spermidine/putrescine-binding periplasmic protein [K02055]
  C770_GR4Chr2276: ABC-type spermidine/putrescine transport system, permease component II [K02053]
  C770_GR4Chr2326: ABC-type spermidine/putrescine transport system, permease component II [K02053]
  C770_GR4Chr2597: ABC-type spermidine/putrescine transport system, permease component II [K02053]
  C770_GR4pC0181: ABC-type spermidine/putrescine transport system, permease component II [K02053]
  C770_GR4pC0426: ABC-type spermidine/putrescine transport system, permease component II [K02053]
  C770_GR4pC1053: ABC-type spermidine/putrescine transport system, permease component II [K02053]
  C770_GR4pD0801: ABC-type spermidine/putrescine transport system, permease component II [K02053]
  C770_GR4pD1221: ABC-type spermidine/putrescine transport system, permease component II [K02053]
  C770_GR4Chr2275: ABC-type uncharacterized transport system, permease component [K02054]
  C770_GR4Chr2325: ABC-type spermidine/putrescine transport system, permease component I [K02054]
  C770_GR4Chr2598: ABC-type spermidine/putrescine transport system, permease component I [K02054]
  C770_GR4pC0180: ABC-type spermidine/putrescine transport system, permease component I [K02054]
  C770_GR4pC0425: ABC-type spermidine/putrescine transport system, permease component I [K02054]
  C770_GR4pC1054: ABC-type spermidine/putrescine transport system, permease component I [K02054]
  C770_GR4pD0802: ABC-type spermidine/putrescine transport system, permease component I [K02054]
  C770_GR4pD1220: ABC-type spermidine/putrescine transport system, permease component I [K02054]
  C770_GR4Chr2277: ABC-type spermidine/putrescine transport systems, ATPase component [K02052]
  C770_GR4Chr2324: ABC-type spermidine/putrescine transport systems, ATPase component [K02052]
  C770_GR4Chr2599: ABC-type spermidine/putrescine transport systems, ATPase component [K02052]
  C770_GR4pC0178: spermidine/putrescine ABC transporter ATP-binding subunit [K02052]
  C770_GR4pC0424: spermidine/putrescine ABC transporter ATP-binding subunit [K02052]
  C770_GR4pC1052: ABC-type spermidine/putrescine transport systems, ATPase component [K02052]
  C770_GR4pD0800: ABC-type spermidine/putrescine transport systems, ATPase component [K02052]
  C770_GR4pD1222: ABC-type spermidine/putrescine transport systems, ATPase component [K02052]
  C770_GR4Chr0923: ABC-type branched-chain amino acid transport systems, periplasmic component [K01999]
  C770_GR4Chr1805: ABC-type branched-chain amino acid transport systems, periplasmic component [K01999]
  C770_GR4Chr2582: ABC-type branched-chain amino acid transport systems, periplasmic component [K01999]
  C770_GR4Chr2685: ABC-type branched-chain amino acid transport systems, periplasmic component [K01999]
  C770_GR4Chr3109: ABC-type branched-chain amino acid transport systems, periplasmic component [K01999]
  C770_GR4pB173: ABC-type branched-chain amino acid transport systems, periplasmic component [K01999]
  C770_GR4pC0072: ABC-type branched-chain amino acid transport systems, periplasmic component [K01999]
  C770_GR4pC1216: ABC-type branched-chain amino acid transport systems, periplasmic component [K01999]
  C770_GR4pD0144: ABC-type branched-chain amino acid transport systems, periplasmic component [K01999]
  C770_GR4Chr1177: Branched-chain amino acid ABC-type transport system, permease component [K01997]
  C770_GR4Chr2587: Branched-chain amino acid ABC-type transport system, permease component [K01997]
  C770_GR4Chr2688: Branched-chain amino acid ABC-type transport system, permease component [K01997]
  C770_GR4Chr3112: Branched-chain amino acid ABC-type transport system, permease component [K01997]
  C770_GR4pB172: Branched-chain amino acid ABC-type transport system, permease component [K01997]
  C770_GR4pC0053: Branched-chain amino acid ABC-type transport system, permease component [K01997]
  C770_GR4pD0145: Branched-chain amino acid ABC-type transport system, permease component [K01997]
  C770_GR4Chr2586: ABC-type branched-chain amino acid transport system, permease component [K01998]
  C770_GR4Chr2689: ABC-type branched-chain amino acid transport system, permease component [K01998]
  C770_GR4Chr3113: ABC-type branched-chain amino acid transport system, permease component [K01998]
  C770_GR4pB171: ABC-type branched-chain amino acid transport system, permease component [K01998]
  C770_GR4pC0054: ABC-type branched-chain amino acid transport system, permease component [K01998]
  C770_GR4pD0146: ABC-type branched-chain amino acid transport system, permease component [K01998]
  C770_GR4Chr2585: ABC-type branched-chain amino acid transport systems, ATPase component [K01995]
  C770_GR4Chr2686: ABC-type branched-chain amino acid transport systems, ATPase component [K01995]
  C770_GR4Chr3110: ABC-type branched-chain amino acid transport systems, ATPase component [K01995]
  C770_GR4pB170: ABC-type branched-chain amino acid transport systems, ATPase component [K01995]
  C770_GR4pC0055: ABC-type branched-chain amino acid transport systems, ATPase component [K01995]
  C770_GR4pD0147: ABC-type branched-chain amino acid transport systems, ATPase component [K01995]
  C770_GR4Chr2584: ABC-type branched-chain amino acid transport systems, ATPase component [K01996]
  C770_GR4Chr2687: ABC-type branched-chain amino acid transport systems, ATPase component [K01996]
  C770_GR4Chr3111: ABC-type branched-chain amino acid transport systems, ATPase component [K01996]
  C770_GR4pB169: ABC-type branched-chain amino acid transport systems, ATPase component [K01996]
  C770_GR4pC0056: ABC-type branched-chain amino acid transport systems, ATPase component [K01996]
  C770_GR4pD0148: ABC-type branched-chain amino acid transport systems, ATPase component [K01996]
  C770_GR4pD0836: putative pectate lyase [K01728; EC 4.2.2.2]
  C770_GR4Chr0494: Acyl-CoA synthetases (AMP-forming)/AMP-acid ligases II [K01897; EC 6.2.1.3]
  C770_GR4Chr0482: cAMP-binding proteins - catabolite gene activator and regulatory subunit of cAMP-dependent protein kinase [K10914]
  C770_GR4pC0909: Cyclic nucleotide-binding domain protein [K10914]
  C770_GR4Chr1966: Fe2+/Zn2+ uptake regulation protein [K09823]
  C770_GR4Chr1222: bifunctional riboflavin biosynthesis protein RibD [K11752; EC 3.5.4.26, 1.1.1.193]
  C770_GR4Chr1894: N-acyl-L-homoserine lactone synthetase [K22968; EC 2.3.1.184]
  C770_GR4Chr1893: DNA-binding HTH domain-containing protein [K19733]
  C770_GR4pD0718: ABC-type oligopeptide transport system, periplasmic component [K15580]
  C770_GR4pD0717: ABC-type dipeptide/oligopeptide/nickel transport systems, permease component [K15581]
  C770_GR4pD0716: ABC-type dipeptide/oligopeptide/nickel transport systems, permease component [K15582]
  C770_GR4pD0715: ABC-type uncharacterized transport system, duplicated ATPase component [K10823, K15583]
  C770_GR4Chr1682: ABC-type oligopeptide transport system, periplasmic component [K02035]
  C770_GR4Chr2005: ABC-type dipeptide transport system, periplasmic component [K02035]
  C770_GR4Chr2313: ABC-type dipeptide transport system, periplasmic component [K02035]
  C770_GR4Chr2318: ABC-type dipeptide transport system, periplasmic component [K02035]
  C770_GR4Chr2381: ABC-type dipeptide transport system, periplasmic component [K02035]
  C770_GR4Chr2515: ABC-type dipeptide transport system, periplasmic component [K02035]
  C770_GR4Chr2638: ABC-type dipeptide transport system, periplasmic component [K02035]
  C770_GR4Chr2693: ABC-type dipeptide transport system, periplasmic component [K02035]
  C770_GR4Chr2695: ABC-type dipeptide transport system, periplasmic component [K02035]
  C770_GR4Chr2947: ABC-type dipeptide transport system, periplasmic component [K02035]
  C770_GR4Chr3098: ABC-type dipeptide transport system, periplasmic component [K02035]
  C770_GR4pC0218: ABC-type dipeptide transport system, periplasmic component [K02035]
  C770_GR4pC0374: ABC-type dipeptide transport system, periplasmic component [K02035]
  C770_GR4pC0591: ABC-type dipeptide transport system, periplasmic component [K02035]
  C770_GR4pC0622: ABC-type dipeptide transport system, periplasmic component [K02035]
  C770_GR4pC0625: ABC-type dipeptide transport system, periplasmic component [K02035]
  C770_GR4pC1390: ABC-type dipeptide transport system, periplasmic component [K02035]
  C770_GR4pD0698: ABC-type dipeptide transport system, periplasmic component [K02035]
  C770_GR4pD0814: ABC-type dipeptide transport system, periplasmic component [K02035]
  C770_GR4pD0980: ABC-type dipeptide transport system, periplasmic component [K02035]
  C770_GR4pD1146: ABC-type dipeptide transport system, periplasmic component [K02035]
  C770_GR4pD1450: ABC-type dipeptide transport system, periplasmic component [K02035]
  C770_GR4pD1485: ABC-type dipeptide transport system, periplasmic component [K02035]
  C770_GR4Chr2006: ABC-type dipeptide/oligopeptide/nickel transport systems, permease component [K02033]
  C770_GR4Chr2314: ABC-type dipeptide/oligopeptide/nickel transport systems, permease component [K02033]
  C770_GR4Chr2514: ABC-type dipeptide/oligopeptide/nickel transport systems, permease component [K02033]
  C770_GR4Chr2642: ABC-type dipeptide/oligopeptide/nickel transport systems, permease component [K02033]
  C770_GR4Chr2696: ABC-type dipeptide/oligopeptide/nickel transport systems, permease component [K02033]
  C770_GR4Chr2944: ABC-type dipeptide/oligopeptide/nickel transport systems, permease component [K02033]
  C770_GR4Chr3095: ABC-type dipeptide/oligopeptide/nickel transport systems, permease component [K02033]
  C770_GR4pC0221: ABC-type dipeptide/oligopeptide/nickel transport systems, permease component [K02033]
  C770_GR4pC0373: ABC-type dipeptide/oligopeptide/nickel transport systems, permease component [K02033]
  C770_GR4pC0592: ABC-type dipeptide/oligopeptide/nickel transport systems, permease component [K02033]
  C770_GR4pC0626: ABC-type dipeptide/oligopeptide/nickel transport systems, permease component [K02033]
  C770_GR4pD0813: ABC-type dipeptide/oligopeptide/nickel transport systems, permease component [K02033]
  C770_GR4pD0979: ABC-type dipeptide/oligopeptide/nickel transport systems, permease component [K02033]
  C770_GR4pD1145: ABC-type dipeptide/oligopeptide/nickel transport systems, permease component [K02033]
  C770_GR4pD1451: ABC-type dipeptide/oligopeptide/nickel transport systems, permease component [K02033]
  C770_GR4pD1484: ABC-type dipeptide/oligopeptide/nickel transport systems, permease component [K02033]
  C770_GR4Chr2007: ABC-type dipeptide/oligopeptide/nickel transport systems, permease component [K02034]
  C770_GR4Chr2315: ABC-type dipeptide/oligopeptide/nickel transport systems, permease component [K02034]
  C770_GR4Chr2513: ABC-type dipeptide/oligopeptide/nickel transport systems, permease component [K02034]
  C770_GR4Chr2641: ABC-type dipeptide/oligopeptide/nickel transport systems, permease component [K02034]
  C770_GR4Chr2697: ABC-type dipeptide/oligopeptide/nickel transport systems, permease component [K02034]
  C770_GR4Chr2945: ABC-type dipeptide/oligopeptide/nickel transport systems, permease component [K02034]
  C770_GR4Chr3094: ABC-type dipeptide/oligopeptide/nickel transport systems, permease component [K02034]
  C770_GR4pC0220: ABC-type dipeptide/oligopeptide/nickel transport systems, permease component [K02034]
  C770_GR4pC0372: ABC-type dipeptide/oligopeptide/nickel transport systems, permease component [K02034]
  C770_GR4pC0593: ABC-type dipeptide/oligopeptide/nickel transport systems, permease component [K02034]
  C770_GR4pC0627: ABC-type dipeptide/oligopeptide/nickel transport systems, permease component [K02034]
  C770_GR4pD0812: ABC-type dipeptide/oligopeptide/nickel transport systems, permease component [K02034]
  C770_GR4pD0978: ABC-type dipeptide/oligopeptide/nickel transport systems, permease component [K02034]
  C770_GR4pD1144: ABC-type dipeptide/oligopeptide/nickel transport system, ATPase component [K02031]
  C770_GR4pD1452: ABC-type dipeptide/oligopeptide/nickel transport systems, permease component [K02034]
  C770_GR4pD1483: ABC-type dipeptide/oligopeptide/nickel transport systems, permease component [K02034]
  C770_GR4Chr2003: ATPase component of various ABC-type transport systems, containing duplicated ATPase [K02031]
  C770_GR4Chr2316: ATPase component of various ABC-type transport systems, containing duplicated ATPase [K02031]
  C770_GR4Chr2512: ABC-type dipeptide/oligopeptide/nickel transport system, ATPase component [K02031]
  C770_GR4Chr2640: ATPase component of various ABC-type transport systems, containing duplicated ATPase [K02031]
  C770_GR4Chr2700: oligopeptide/dipeptide ABC transporter, ATP-binding protein, C-terminal domain protein [K02031]
  C770_GR4Chr2946: ATPase component of various ABC-type transport systems, containing duplicated ATPase [K02031]
  C770_GR4Chr3097: oligopeptide/dipeptide ABC transporter, ATP-binding protein, C-terminal domain protein [K02031]
  C770_GR4pC0219: oligopeptide/dipeptide ABC transporter, ATP-binding protein, C-terminal domain protein [K02031]
  C770_GR4pC0371: ATPase component of various ABC-type transport systems, containing duplicated ATPase [K02031]
  C770_GR4pC0594: ATPase component of various ABC-type transport systems, containing duplicated ATPase [K02031]
  C770_GR4pC0628: oligopeptide/dipeptide ABC transporter, ATP-binding protein, C-terminal domain protein [K02031]
  C770_GR4pC1388: ABC-type dipeptide/oligopeptide/nickel transport system, ATPase component [K02031]
  C770_GR4pD0815: ATPase component of various ABC-type transport systems, containing duplicated ATPase [K02031]
  C770_GR4pD0977: ATPase component of various ABC-type transport systems, containing duplicated ATPase [K02031]
  C770_GR4pD1453: ATPase component of various ABC-type transport systems, containing duplicated ATPase [K02031]
  C770_GR4pD1482: ATPase component of various ABC-type transport systems, containing duplicated ATPase [K02031]
  C770_GR4Chr2511: ABC-type dipeptide/oligopeptide/nickel transport system, ATPase component [K02032]
  C770_GR4Chr2701: oligopeptide/dipeptide ABC transporter, ATP-binding protein, C-terminal domain protein [K02032]
  C770_GR4Chr3096: oligopeptide/dipeptide ABC transporter, ATP-binding protein, C-terminal domain protein [K02032]
  C770_GR4pC0629: oligopeptide/dipeptide ABC transporter, ATP-binding protein, C-terminal domain protein [K02032]
  C770_GR4pC1387: ATPase component of various ABC-type transport systems, containing duplicated ATPase [K02032]
  C770_GR4pD1143: ATPase component of various ABC-type transport systems, containing duplicated ATPase [K02032]
  C770_GR4Chr0453: membrane protein insertase, YidC/Oxa1 family, N-terminal domain protein [K03217]
  C770_GR4Chr0564: protein-export membrane protein, SecD/SecF family [K12257]
  C770_GR4Chr1558: protein-export membrane protein, SecD/SecF family [K12257]
  C770_GR4Chr1358: preprotein translocase, SecE subunit, bacterial [K03073]
  C770_GR4Chr1459: protein translocase, SecG subunit [K03075]
  C770_GR4Chr1393: preprotein translocase, SecY subunit [K03076]
  C770_GR4Chr1557: preprotein translocase, YajC subunit [K03210]
  C770_GR4Chr2738: preprotein translocase, SecA subunit [K03070; EC 7.4.2.8]
  C770_GR4Chr3330: signal recognition particle-docking protein FtsY [K03110]
  C770_GR4Chr0007: protein-export chaperone SecB [K03071]
  C770_GR4Chr3334: signal recognition particle protein [K03106; EC 3.6.5.4]
  C770_GR4Chr0825: DNA-binding HTH domain-containing protein
  C770_GR4pD0258: Acyl-CoA synthetases (AMP-forming)/AMP-acid ligases II [K01897; EC 6.2.1.3]
